Carbohydrate metabolism > nucleotide sugar biosynthesis > UDP-D-glucuronic acid biosynthesis > myo-inositol oxidation pathway (MIOP) > multifunctional UDP-monosaccharide pyrophosphorylase
Trochodendron aralioides, MapMan bin assignment (PLAZA 5.0)

Identifier: 3.13.3.2.3
Parent bin: Carbohydrate metabolism > nucleotide sugar biosynthesis > UDP-D-glucuronic acid biosynthesis > myo-inositol oxidation pathway (MIOP)

Genes assigned to this bin (2):
- TAR381G1357
- TAR625G0293
